A KEGG organism pathway
Organism: Aneurinibacillus sp. XH2 (Prokaryotes > Bacteria > Bacilli > Aneurinibacillus)
Derived from the reference map by orthology, which does not show that the pathway is active here.

Interactions and regulation (reference wiring, genes placed by orthology)
ACH33_12535 [ptsI] activates ACH33_12540 [ptsH] by phosphorylation.
ACH33_12540 [ptsH] activates ACH33_12730 [crr], ACH33_12750 [nagE] and ACH33_12560 [ptsG] by phosphorylation.
ACH33_12730 [crr] is linked to D-Glucose 6-phosphate (relation type not given).
ACH33_12560 [ptsG] is linked to D-Glucose 6-phosphate (relation type not given).
ACH33_12750 [nagE] is linked to N-Acetyl-D-glucosamine 6-phosphate (relation type not given).
ACH33_12730 [crr] is linked to Maltose 6'-phosphate/D-Glucose 6-phosphate (relation type not given).
ACH33_12730 [crr] is linked to Arbutin 6-phosphate/Salicin 6-phosphate/6-Phospho-beta-D-glucosyl-(1,4)-D-glucose (relation type not given).
ACH33_12730 [crr] is linked to N-Acetylmuramic acid 6-phosphate (relation type not given).
ACH33_12730 [crr] is linked to alpha,alpha'-Trehalose 6-phosphate (relation type not given).
D-Glucose is linked to ACH33_12730 [crr] (relation type not given).
N-Acetyl-D-glucosamine is linked to ACH33_12750 [nagE] (relation type not given).
Maltose/D-Glucose is linked to ACH33_12730 [crr] (relation type not given).
D-Glucose/D-Glucoside is linked to ACH33_12560 [ptsG] (relation type not given).
Arbutin/Salicin/Cellobiose is linked to ACH33_12730 [crr] (relation type not given).
alpha,alpha-Trehalose is linked to ACH33_12730 [crr] (relation type not given).
N-Acetylmuramate is linked to ACH33_12730 [crr] (relation type not given).

Genes
ACH33_12535: phosphoenolpyruvate--protein phosphotransferase [K08483; EC 2.7.3.9]
ACH33_12540: hypothetical protein [K02784]
ACH33_12560: PTS glucose transporter subunit IICBA [K20118; EC 2.7.1.199]
ACH33_12730: PTS glucose transporter subunit IIA [K02777; EC 2.7.1.-]
ACH33_12750: PTS sugar transporter [K02804; EC 2.7.1.193]

This pathway is Phosphotransferase system (PTS) - Aneurinibacillus sp. XH2.
KEGG pathway anx02060
Class: Environmental Information Processing > Membrane transport
